# Integrated stress response (ISR) signaling pathway - Sulfodiicoccus acidiphilus
KEGG pathway sacd04156
Organism: Sulfodiicoccus acidiphilus (Prokaryotes > Archaea > Thermoproteota > Sulfodiicoccus)
The steps and any description are KEGG's general ones. This genome's genes are matched to them by orthology.
Class: Cellular Processes > Cell growth and death

Genes:
  HS1genome_0991: translation initiation factor IF-2 subunit alpha [K03237]
  HS1genome_1321: translation initiation factor IF-2 subunit beta [K03238]
  HS1genome_0337: translation initiation factor IF-2 subunit gamma [K03242]
  HS1genome_t0018: tRNA-Met [K14230]
  HS1genome_t0033: tRNA-Met [K14230]
  HS1genome_0012: thermosome subunit [K04077; EC 5.6.1.7]
  HS1genome_1018: thermosome subunit [K04077; EC 5.6.1.7]
  HS1genome_1422: thermosome subunit [K04077; EC 5.6.1.7]
